# Purine metabolism - Pseudomonas entomophila
KEGG pathway pen00230
Organism: Pseudomonas entomophila (Prokaryotes > Bacteria > other Gammaproteobacteria > Pseudomonas)
The steps and any description are KEGG's general ones. This genome's genes are matched to them by orthology.
Class: Metabolism > Nucleotide metabolism

De novo purine biosynthesis, PRPP + glutamine => IMP (module M00048, complete in this genome)
1. 5-Phospho-alpha-D-ribose 1-diphosphate + L-Glutamine => 5-Phosphoribosylamine. 5-Phosphoribosylamine + Diphosphate + L-Glutamate <=> L-Glutamine + 5-Phospho-alpha-D-ribose 1-diphosphate + H2O (R01072, EC 2.4.2.14). Catalysed by amidophosphoribosyltransferase: purF (PSEEN1695).
2. 5-Phosphoribosylamine => 5'-Phosphoribosylglycinamide. ATP + 5-Phosphoribosylamine + Glycine <=> ADP + Orthophosphate + 5'-Phosphoribosylglycinamide (R04144, EC 6.3.4.13). Catalysed by phosphoribosylamine---glycine ligase: purD (PSEEN4864).
3. 5'-Phosphoribosylglycinamide => 5'-Phosphoribosyl-N-formylglycinamide. 10-Formyltetrahydrofolate + 5'-Phosphoribosylglycinamide <=> Tetrahydrofolate + 5'-Phosphoribosyl-N-formylglycinamide (R04325, EC 2.1.2.2). Catalysed by phosphoribosylglycinamide formyltransferase 1: purN (PSEEN1369). Alternatively: Formate + ATP + 5'-Phosphoribosylglycinamide <=> ADP + Orthophosphate + 5'-Phosphoribosyl-N-formylglycinamide (R06974, EC 6.3.1.21). Catalysed by phosphoribosylglycinamide formyltransferase 2: purT (PSEEN4265).
4. 5'-Phosphoribosyl-N-formylglycinamide => 2-(Formamido)-N1-(5'-phosphoribosyl)acetamidine. ATP + 5'-Phosphoribosyl-N-formylglycinamide + L-Glutamine + H2O <=> ADP + Orthophosphate + 2-(Formamido)-N1-(5'-phosphoribosyl)acetamidine + L-Glutamate (R04463, EC 6.3.5.3). Catalysed by phosphoribosylformylglycinamidine synthase: purL (PSEEN4386).
5. 2-(Formamido)-N1-(5'-phosphoribosyl)acetamidine => Aminoimidazole ribotide. ATP + 2-(Formamido)-N1-(5'-phosphoribosyl)acetamidine <=> ADP + Orthophosphate + Aminoimidazole ribotide (R04208, EC 6.3.3.1). Catalysed by phosphoribosylformylglycinamidine cyclo-ligase: purM (PSEEN1370).
6. Aminoimidazole ribotide => 5-Carboxyamino-1-(5-phospho-D-ribosyl)imidazole. ATP + Aminoimidazole ribotide + HCO3- <=> ADP + Orthophosphate + 5-Carboxyamino-1-(5-phospho-D-ribosyl)imidazole (R07404, EC 6.3.4.18). Catalysed by 5-(carboxyamino)imidazole ribonucleotide synthase: purK (PSEEN5479).
7. 5-Carboxyamino-1-(5-phospho-D-ribosyl)imidazole <=> 1-(5-Phospho-D-ribosyl)-5-amino-4-imidazolecarboxylate (R07405, EC 5.4.99.18). Catalysed by 5-(carboxyamino)imidazole ribonucleotide mutase: purE (PSEEN5480).
8. 1-(5-Phospho-D-ribosyl)-5-amino-4-imidazolecarboxylate <=> 1-(5'-Phosphoribosyl)-5-amino-4-(N-succinocarboxamide)-imidazole. ATP + 1-(5-Phospho-D-ribosyl)-5-amino-4-imidazolecarboxylate + L-Aspartate <=> ADP + Orthophosphate + 1-(5'-Phosphoribosyl)-5-amino-4-(N-succinocarboxamide)-imidazole (R04591, EC 6.3.2.6). Catalysed by phosphoribosylaminoimidazole-succinocarboxamide synthase: purC (PSEEN4061).
9. 1-(5'-Phosphoribosyl)-5-amino-4-(N-succinocarboxamide)-imidazole <=> 1-(5'-Phosphoribosyl)-5-amino-4-imidazolecarboxamide. 1-(5'-Phosphoribosyl)-5-amino-4-(N-succinocarboxamide)-imidazole <=> Fumarate + 1-(5'-Phosphoribosyl)-5-amino-4-imidazolecarboxamide (R04559, EC 4.3.2.2). Catalysed by adenylosuccinate lyase: purB (PSEEN2198).
10. 1-(5'-Phosphoribosyl)-5-amino-4-imidazolecarboxamide => 1-(5'-Phosphoribosyl)-5-formamido-4-imidazolecarboxamide. 10-Formyltetrahydrofolate + 1-(5'-Phosphoribosyl)-5-amino-4-imidazolecarboxamide <=> Tetrahydrofolate + 1-(5'-Phosphoribosyl)-5-formamido-4-imidazolecarboxamide (R04560, EC 2.1.2.3). Catalysed by phosphoribosylaminoimidazolecarboxamide formyltransferase / IMP cyclohydrolase: purH (PSEEN4863).
11. 1-(5'-Phosphoribosyl)-5-formamido-4-imidazolecarboxamide <=> IMP. IMP + H2O <=> 1-(5'-Phosphoribosyl)-5-formamido-4-imidazolecarboxamide (R01127, EC 3.5.4.10). Catalysed by phosphoribosylaminoimidazolecarboxamide formyltransferase / IMP cyclohydrolase: purH.

Adenine ribonucleotide degradation, AMP => Urate (module M00958, complete in this genome)
1. AMP => IMP. Reaction R00181. No gene is listed for this step.
2. IMP => Inosine. IMP + H2O <=> Inosine + Orthophosphate (R01126, EC 3.1.3.5, 3.1.3.-). Catalysed by 5'-nucleotidase: PSEEN1936; 5'/3'-nucleotidase: surE (PSEEN4192); GMP/IMP 5'-nucleotidase: PSEEN0244.
3. From the substrate of step 1: AMP => Adenosine. AMP + H2O <=> Adenosine + Orthophosphate (R00183, EC 3.1.3.5). Catalysed by 5'-nucleotidase: PSEEN1936; 5'/3'-nucleotidase: surE.
4. Adenosine => Inosine. Adenosine + H2O <=> Inosine + Ammonia (R01560, EC 3.5.4.4). Catalysed by purine-nucleoside/S-methyl-5'-thioadenosine phosphorylase / adenosine deaminase: PSEEN4679.
5. Inosine <=> Hypoxanthine. Inosine + Orthophosphate <=> Hypoxanthine + alpha-D-Ribose 1-phosphate (R01863, EC 2.4.2.1). Catalysed by purine-nucleoside/S-methyl-5'-thioadenosine phosphorylase / adenosine deaminase: PSEEN4679; purine/pyrimidine-nucleoside phosphorylase: PSEEN1810.
6. Hypoxanthine => Xanthine. Hypoxanthine + NAD+ + H2O <=> Xanthine + NADH + H+ (R01768, EC 1.17.1.4). Catalysed by xanthine dehydrogenase small subunit: PSEEN1765; xanthine dehydrogenase large subunit: PSEEN1764.
7. Xanthine => Urate. Xanthine + NAD+ + H2O <=> Urate + NADH + H+ (R02103, EC 1.17.1.4). Catalysed by xanthine dehydrogenase small subunit: PSEEN1765; xanthine dehydrogenase large subunit: PSEEN1764.

Guanine ribonucleotide biosynthesis, IMP => GDP,GTP (module M00050, complete in this genome)
1. IMP => Xanthosine 5'-phosphate. IMP + NAD+ + H2O <=> Xanthosine 5'-phosphate + NADH + H+ (R01130, EC 1.1.1.205). Catalysed by IMP dehydrogenase: guaB (PSEEN4393).
2. Xanthosine 5'-phosphate => GMP. ATP + Xanthosine 5'-phosphate + Ammonia <=> AMP + Diphosphate + GMP (R01230, EC 6.3.5.2). Catalysed by GMP synthase (glutamine-hydrolysing): guaA (PSEEN4392). Alternatively: ATP + Xanthosine 5'-phosphate + L-Glutamine + H2O <=> AMP + Diphosphate + GMP + L-Glutamate (R01231, EC 6.3.5.2). Catalysed by GMP synthase (glutamine-hydrolysing): guaA.
3. GMP <=> GDP. ATP + GMP <=> ADP + GDP (R00332, EC 2.7.4.8). Catalysed by guanylate kinase: gmk (PSEEN5441).
4. GDP <=> GTP. ATP + GDP <=> ADP + GTP (R00330, EC 2.7.4.6). Catalysed by nucleoside-diphosphate kinase: ndk (PSEEN1017).

Adenine ribonucleotide biosynthesis, IMP => ADP,ATP (module M00049, complete in this genome)
1. IMP => N6-(1,2-Dicarboxyethyl)-AMP. GTP + IMP + L-Aspartate <=> GDP + Orthophosphate + N6-(1,2-Dicarboxyethyl)-AMP (R01135, EC 6.3.4.4). Catalysed by adenylosuccinate synthase: purA (PSEEN4938).
2. N6-(1,2-Dicarboxyethyl)-AMP => AMP. N6-(1,2-Dicarboxyethyl)-AMP <=> Fumarate + AMP (R01083, EC 4.3.2.2). Catalysed by adenylosuccinate lyase: purB.
3. AMP <=> ADP. ATP + AMP <=> 2 ADP (R00127, EC 2.7.4.3). Catalysed by adenylate kinase: adk (PSEEN1265).
4. ADP <=> ATP. ATP + NDP <=> ADP + Nucleoside triphosphate (R00331, EC 2.7.4.6). Catalysed by nucleoside-diphosphate kinase: ndk.

Deoxyribonucleotide biosynthesis, ADP/GDP/CDP/UDP => dATP/dGTP/dCTP/dUTP (module M00053, complete in this genome)
1. ADP => dADP. dADP + Thioredoxin disulfide + H2O <=> Thioredoxin + ADP (R02017, EC 1.17.4.1). Catalysed by ribonucleoside-diphosphate reductase alpha chain: nrdA (PSEEN1337); ribonucleoside-diphosphate reductase beta chain: nrdB (PSEEN1335).
2. dADP <=> dATP. ATP + dADP <=> ADP + dATP (R01137, EC 2.7.4.6). Catalysed by nucleoside-diphosphate kinase: ndk.
3. New starting compound: GDP => dGDP. dGDP + Thioredoxin disulfide + H2O <=> GDP + Thioredoxin (R02019, EC 1.17.4.1). Catalysed by ribonucleoside-diphosphate reductase alpha chain: nrdA; ribonucleoside-diphosphate reductase beta chain: nrdB.
4. dGDP <=> dGTP. ATP + dGDP <=> ADP + dGTP (R01857, EC 2.7.4.6). Catalysed by nucleoside-diphosphate kinase: ndk.
5. New starting compound: CDP => dCDP. dCDP + Thioredoxin disulfide + H2O <=> Thioredoxin + CDP (R02024, EC 1.17.4.1). Catalysed by ribonucleoside-diphosphate reductase alpha chain: nrdA; ribonucleoside-diphosphate reductase beta chain: nrdB.
6. dCDP => dCTP. ATP + dCDP <=> ADP + dCTP (R02326, EC 2.7.4.6). Catalysed by nucleoside-diphosphate kinase: ndk.
7. New starting compound: UDP => dUDP. dUDP + Thioredoxin disulfide + H2O <=> Thioredoxin + UDP (R02018, EC 1.17.4.1). Catalysed by ribonucleoside-diphosphate reductase alpha chain: nrdA; ribonucleoside-diphosphate reductase beta chain: nrdB.
8. dUDP => dUTP. ATP + dUDP <=> ADP + dUTP (R02331, EC 2.7.4.6). Catalysed by nucleoside-diphosphate kinase: ndk.

Guanine ribonucleotide degradation, GMP => Urate (module M00959, complete in this genome)
1. GMP => Guanosine. GMP + H2O <=> Guanosine + Orthophosphate (R01227, EC 3.1.3.5, 3.1.3.-). Catalysed by 5'-nucleotidase: PSEEN1936; 5'/3'-nucleotidase: surE; GMP/IMP 5'-nucleotidase: PSEEN0244.
2. Guanosine <=> Guanine. Guanosine + Orthophosphate <=> Guanine + alpha-D-Ribose 1-phosphate (R02147, EC 2.4.2.1). Catalysed by purine-nucleoside/S-methyl-5'-thioadenosine phosphorylase / adenosine deaminase: PSEEN4679; purine/pyrimidine-nucleoside phosphorylase: PSEEN1810.
3. Guanine => Xanthine. Guanine + H2O <=> Xanthine + Ammonia (R01676, EC 3.5.4.3). Catalysed by guanine deaminase: guaD (PSEEN1762), PSEEN3194.
4. Xanthine => Urate. Reaction R02103 (PSEEN1765, PSEEN1764), as in step 7 of module M00958.

Purine degradation, xanthine => urea (module M00546, partly present)
1. Xanthine => Urate. Reaction R02103 (PSEEN1765, PSEEN1764), as in step 7 of module M00958.
2. Urate => 5-Hydroxyisourate. Reaction R02106 or R09514. No gene is listed for this step.
3. 5-Hydroxyisourate => 5-Hydroxy-2-oxo-4-ureido-2,5-dihydro-1H-imidazole-5-carboxylate. 5-Hydroxyisourate + H2O <=> 5-Hydroxy-2-oxo-4-ureido-2,5-dihydro-1H-imidazole-5-carboxylate (R06601, EC 3.5.2.17). Catalysed by 5-hydroxyisourate hydrolase: PSEEN1686.
4. 5-Hydroxy-2-oxo-4-ureido-2,5-dihydro-1H-imidazole-5-carboxylate => (S)-Allantoin. 5-Hydroxy-2-oxo-4-ureido-2,5-dihydro-1H-imidazole-5-carboxylate <=> (S)-Allantoin + CO2 (R06604, EC 4.1.1.97). Catalysed by 2-oxo-4-hydroxy-4-carboxy-5-ureidoimidazoline decarboxylase: PSEEN1684.
5. (S)-Allantoin <=> Allantoate. (S)-Allantoin + H2O <=> Allantoate (R02425, EC 3.5.2.5). Catalysed by allantoinase: PSEEN1685.
6. Allantoate <=> Urea. Reaction R02422. No gene is listed for this step.

Further reactions
- D-Ribose 5-phosphate => 5-Phospho-alpha-D-ribose 1-diphosphate. ATP + D-Ribose 5-phosphate <=> AMP + 5-Phospho-alpha-D-ribose 1-diphosphate (R01049, EC 2.7.6.1). Catalysed by ribose-phosphate pyrophosphokinase: prs (PSEEN0857).
- 1-(5'-Phosphoribosyl)-5-amino-4-imidazolecarboxamide <=> 5-Amino-4-imidazolecarboxyamide. 1-(5'-Phosphoribosyl)-5-amino-4-imidazolecarboxamide + Diphosphate <=> 5-Amino-4-imidazolecarboxyamide + 5-Phospho-alpha-D-ribose 1-diphosphate (R04378, EC 2.4.2.7). Catalysed by adenine phosphoribosyltransferase: apt (PSEEN1791).
- AMP => Adenine. AMP + H2O <=> Adenine + D-Ribose 5-phosphate (R00182, EC 3.2.2.4). Catalysed by AMP nucleosidase: amn (PSEEN4799); pyrimidine/purine-5'-nucleotide nucleosidase: PSEEN2055.
- Adenine => Hypoxanthine. Adenine + H2O <=> Hypoxanthine + Ammonia (R01244, EC 3.5.4.2). Catalysed by adenine deaminase: add (PSEEN0674).
- Hypoxanthine => IMP. IMP + Diphosphate <=> Hypoxanthine + 5-Phospho-alpha-D-ribose 1-diphosphate (R01132, EC 2.4.2.8). Catalysed by hypoxanthine phosphoribosyltransferase: PSEEN0889.
- dAMP <=> dADP. ATP + dAMP <=> ADP + dADP (R01547, EC 2.7.4.3). Catalysed by adenylate kinase: adk.
- dAMP <=> Deoxyadenosine. dAMP + H2O <=> Deoxyadenosine + Orthophosphate (R02088, EC 3.1.3.5). Catalysed by 5'-nucleotidase: PSEEN1936; 5'/3'-nucleotidase: surE.
- AMP <=> Adenine. AMP + Diphosphate <=> Adenine + 5-Phospho-alpha-D-ribose 1-diphosphate (R00190, EC 2.4.2.7). Catalysed by adenine phosphoribosyltransferase: apt.
- Adenosine <=> Adenine. Adenosine + Orthophosphate <=> Adenine + alpha-D-Ribose 1-phosphate (R01561, EC 2.4.2.1). Catalysed by purine-nucleoside/S-methyl-5'-thioadenosine phosphorylase / adenosine deaminase: PSEEN4679; purine/pyrimidine-nucleoside phosphorylase: PSEEN1810.
- Xanthine => Xanthosine 5'-phosphate. Xanthosine 5'-phosphate + Diphosphate <=> Xanthine + 5-Phospho-alpha-D-ribose 1-diphosphate (R02142, EC 2.4.2.22, 2.4.2.8). Catalysed by hypoxanthine phosphoribosyltransferase: PSEEN0889; xanthine phosphoribosyltransferase: xpt (PSEEN5411).
- Xanthosine 5'-phosphate => Xanthosine. Xanthosine 5'-phosphate + H2O <=> Xanthosine + Orthophosphate (R02719, EC 3.1.3.5). Catalysed by 5'-nucleotidase: PSEEN1936; 5'/3'-nucleotidase: surE.
- Xanthosine <=> Xanthine. Xanthosine + Orthophosphate <=> Xanthine + alpha-D-Ribose 1-phosphate (R02297, EC 2.4.2.1). Catalysed by purine/pyrimidine-nucleoside phosphorylase: PSEEN1810.
- (S)-Allantoin <=> (R)(-)-Allantoin (R03925, EC 5.1.99.3). Catalysed by allantoin racemase: PSEEN1659.
- (S)-Ureidoglycine => (S)-Ureidoglycolate. (S)-Ureidoglycine + H2O <=> (S)-Ureidoglycolate + Ammonia (R05554, EC 3.5.3.26). Catalysed by (S)-ureidoglycine aminohydrolase: PSEEN2925.
- (S)-Ureidoglycolate <=> Urea + Glyoxylate. (S)-Ureidoglycolate <=> Glyoxylate + Urea (R00776, EC 4.3.2.3). Catalysed by ureidoglycolate lyase: allA (PSEEN1683).
- Urea => HCO3- + Ammonia. Urea + 2 H2O <=> HCO3- + 2 Ammonia (R13420, EC 3.5.1.5). Catalysed by urease subunit alpha: ureC (PSEEN2096); urease subunit beta: ureB (PSEEN2095); urease subunit gamma: ureA (PSEEN2094).
- Carbamoyl phosphate => HCO3- + Ammonia. ATP + Ammonia + HCO3- <=> ADP + Carbamoyl phosphate + H2O (R00150, EC 2.7.2.2). Catalysed by carbamate kinase: arcC (PSEEN4430).
- P1,P4-Bis(5'-adenosyl)tetraphosphate => ADP. P1,P4-Bis(5'-adenosyl)tetraphosphate + H2O <=> 2 ADP (R00125, EC 3.6.1.41). Catalysed by bis(5'-nucleosyl)-tetraphosphatase (symmetrical): apaH (PSEEN0426).
- ATP => AMP. ATP + H2O <=> AMP + Diphosphate (R00087, EC 3.6.1.9). Catalysed by nucleoside triphosphate diphosphatase: conserved hypothetical protein (PSEEN1365).
- ATP => 3',5'-Cyclic AMP. ATP <=> 3',5'-Cyclic AMP + Diphosphate (R00089, EC 4.6.1.1). Catalysed by adenylate cyclase, class 1: cyaA (PSEEN5359).
- 3',5'-Cyclic AMP => AMP. 3',5'-Cyclic AMP + H2O <=> AMP (R00191, EC 3.1.4.53). Catalysed by 3',5'-cyclic-AMP phosphodiesterase: PSEEN4971.
- Guanine => GMP. GMP + Diphosphate <=> Guanine + 5-Phospho-alpha-D-ribose 1-diphosphate (R01229, EC 2.4.2.22, 2.4.2.8). Catalysed by hypoxanthine phosphoribosyltransferase: PSEEN0889; xanthine phosphoribosyltransferase: xpt.
- dGTP => dGMP. dGTP + H2O <=> dGMP + Diphosphate (R01855, EC 3.6.1.-). Catalysed by XTP/dITP diphosphohydrolase: rdgB (PSEEN0312).
- dGMP <=> Deoxyguanosine. dGMP + H2O <=> Deoxyguanosine + Orthophosphate (R01968, EC 3.1.3.5). Catalysed by 5'-nucleotidase: PSEEN1936; 5'/3'-nucleotidase: surE.
- dGMP <=> dGDP. ATP + dGMP <=> ADP + dGDP (R02090, EC 2.7.4.8). Catalysed by guanylate kinase: gmk.
- N6-Succino-2-amino-2'-deoxyadenylate => dZMP. N6-Succino-2-amino-2'-deoxyadenylate <=> dZMP + Fumarate (R12851, EC 4.3.2.2). Catalysed by adenylosuccinate lyase: purB.
- dZMP => dZDP. dZMP + ATP <=> dZDP + ADP (R12852, EC 2.7.4.8). Catalysed by guanylate kinase: gmk.
- dZDP => dZTP. dZDP + ATP <=> dZTP + ADP (R12853, EC 2.7.4.6). Catalysed by nucleoside-diphosphate kinase: ndk.
- dGTP => Deoxyguanosine. dGTP + H2O <=> Deoxyguanosine + Triphosphate (R01856, EC 3.1.5.1). Catalysed by dGTPase: dgt (PSEEN3766).
- GTP => GMP. GTP + H2O <=> GMP + Diphosphate (R00426, EC 3.6.1.9). Catalysed by nucleoside triphosphate diphosphatase: conserved hypothetical protein.
- GTP => Guanosine 3'-diphosphate 5'-triphosphate. ATP + GTP <=> AMP + Guanosine 3'-diphosphate 5'-triphosphate (R00429, EC 2.7.6.5). Catalysed by GTP pyrophosphokinase: PSEEN1364; GTP diphosphokinase / guanosine-3',5'-bis(diphosphate) 3'-diphosphatase: spoT (PSEEN5447).
- Guanosine 3'-diphosphate 5'-triphosphate <=> Guanosine 3',5'-bis(diphosphate). Guanosine 3'-diphosphate 5'-triphosphate + H2O <=> Guanosine 3',5'-bis(diphosphate) + Orthophosphate (R03409, EC 3.6.1.11, 3.6.1.40). Catalysed by exopolyphosphatase / guanosine-5'-triphosphate,3'-diphosphate pyrophosphatase: ppx (PSEEN5335).
- Guanosine 3',5'-bis(diphosphate) <=> GDP. Guanosine 3',5'-bis(diphosphate) + H2O <=> GDP + Diphosphate (R00336, EC 3.1.7.2). Catalysed by GTP diphosphokinase / guanosine-3',5'-bis(diphosphate) 3'-diphosphatase: spoT.
- GTP => 3',5'-Cyclic GMP. GTP <=> 3',5'-Cyclic GMP + Diphosphate (R00434, EC 4.6.1.1). Catalysed by adenylate cyclase, class 1: cyaA.
- IDP <=> ITP. ATP + IDP <=> ADP + ITP (R00722, EC 2.7.4.6). Catalysed by nucleoside-diphosphate kinase: ndk.
- ITP => IMP. ITP + H2O <=> IMP + Diphosphate (R00720, EC 3.6.1.66). Catalysed by XTP/dITP diphosphohydrolase: rdgB; nucleoside triphosphate diphosphatase: conserved hypothetical protein.
- ADP-ribose => D-Ribose 5-phosphate. ADP-ribose + H2O <=> AMP + D-Ribose 5-phosphate (R01054, EC 3.6.1.13, 3.6.1.-). Catalysed by ADP-ribose diphosphatase: PSEEN4973; ADP compounds hydrolase: nudE (PSEEN0245).
- alpha-D-Ribose 1-phosphate <=> D-Ribose 5-phosphate (R01057, EC 5.4.2.2). Catalysed by phosphoglucomutase: pgm (PSEEN2645); phosphomannomutase / phosphoglucomutase: algC (PSEEN5434).
- XTP => Xanthosine 5'-phosphate. XTP + H2O <=> Xanthosine 5'-phosphate + Diphosphate (R02720, EC 3.6.1.66). Catalysed by XTP/dITP diphosphohydrolase: rdgB.
- dIDP <=> dITP. ATP + dIDP <=> ADP + dITP (R03530, EC 2.7.4.6). Catalysed by nucleoside-diphosphate kinase: ndk.
- dITP => 2'-Deoxyinosine 5'-phosphate. dITP + H2O <=> 2'-Deoxyinosine 5'-phosphate + Diphosphate (R03531, EC 3.6.1.66). Catalysed by XTP/dITP diphosphohydrolase: rdgB.
- 3'-AMP => Adenosine. 3'-AMP + H2O <=> Adenosine + Orthophosphate (R01562, EC 3.1.3.6). Catalysed by 5'/3'-nucleotidase: surE.
- Guanosine 3'-phosphate => Guanosine. Guanosine 3'-phosphate + H2O <=> Guanosine + Orthophosphate (R02148, EC 3.1.3.6). Catalysed by 5'/3'-nucleotidase: surE.
- Sulfate => Adenylyl sulfate. ATP + Sulfate <=> Diphosphate + Adenylyl sulfate (R00529, EC 2.7.7.4). Catalysed by bifunctional enzyme CysN/CysC: cysNC (PSEEN4517); sulfate adenylyltransferase subunit 2: cysD (PSEEN4518).
- Adenylyl sulfate => 3'-Phosphoadenylyl sulfate. ATP + Adenylyl sulfate <=> ADP + 3'-Phosphoadenylyl sulfate (R00509, EC 2.7.1.25). Catalysed by adenylylsulfate kinase: cycC-2 (PSEEN0748), cycC (PSEEN5524); bifunctional enzyme CysN/CysC: cysNC.

Compounds on the reference map, across all species
ATP; ADP; CO2; Ammonia; AMP; GDP; Glycine; DNA; GTP; RNA; Glyoxylate; 3'-Phosphoadenylyl sulfate; Adenosine 3',5'-bisphosphate; Sulfate; L-Glutamine; ITP; Urea; IDP; D-Ribose 5-phosphate; 5-Phospho-alpha-D-ribose 1-diphosphate; IMP; dATP; GMP; Adenine; Carbamoyl phosphate; dADP; Oxalate; Adenosine; Adenylyl sulfate; Guanine; Hypoxanthine; dGTP; HCO3-; Inosine; ADP-ribose; Deoxyguanosine; dAMP; dGDP; dGMP; Urate; Xanthine; Guanosine; Allantoate; Deoxyadenosine; 3',5'-Cyclic AMP; (S)-Ureidoglycolate; alpha-D-Ribose 1-phosphate; Xanthosine 5'-phosphate; XTP; Oxalureate; 3',5'-Cyclic GMP; Guanosine 3',5'-bis(diphosphate); P1,P4-Bis(5'-adenosyl)tetraphosphate; P1,P4-Bis(5'-guanosyl) tetraphosphate; dIDP; dITP; 3'-AMP; Oxamate; Xanthosine; (S)-Ureidoglycine; (R)(-)-Allantoin; (S)-Allantoin; 2',3'-Cyclic AMP; N-Formiminoglycine; 5-Phosphoribosylamine; Aminoimidazole ribotide; Adenosine tetraphosphate; Inosine 5'-tetraphosphate; N6-(1,2-Dicarboxyethyl)-AMP; 5'-Phosphoribosylglycinamide; 5-Amino-4-imidazolecarboxyamide; 5'-Phosphoribosyl-N-formylglycinamide; P1,P4-Bis(5'-xanthosyl) tetraphosphate; Guanosine 3'-diphosphate 5'-triphosphate; 2-(Formamido)-N1-(5'-phosphoribosyl)acetamidine; 1-(5'-Phosphoribosyl)-5-amino-4-imidazolecarboxamide; 1-(5'-Phosphoribosyl)-5-formamido-4-imidazolecarboxamide; 1-(5-Phospho-D-ribosyl)-5-amino-4-imidazolecarboxylate; 1-(5'-Phosphoribosyl)-5-amino-4-(N-succinocarboxamide)-imidazole; 5-Aminoimidazole; Deoxyinosine; Urate-3-ribonucleoside; 5-Ureido-4-imidazole carboxylate; 5-Amino-4-imidazole carboxylate; Acetyl adenylate; Guanosine 3'-phosphate; 2',3'-Cyclic GMP; Imidazolone; 2'-Deoxyinosine 5'-phosphate; P1,P3-Bis(5'-adenosyl) triphosphate; 5'-Benzoylphosphoadenosine; 5'-Butyrylphosphoinosine; 5-Hydroxyisourate; 5-Hydroxy-2-oxo-4-ureido-2,5-dihydro-1H-imidazole-5-carboxylate; 5-Carboxyamino-1-(5-phospho-D-ribosyl)imidazole; N6-Succino-2-amino-2'-deoxyadenylate; dZMP; dZDP; dZTP; 8-Hydroxyadenine; 2,8-Dihydroxyadenine

Modules complete in this genome
- De novo purine biosynthesis, PRPP + glutamine => IMP (M00048)
- Adenine ribonucleotide biosynthesis, IMP => ADP,ATP (M00049)
- Guanine ribonucleotide biosynthesis, IMP => GDP,GTP (M00050)
- Deoxyribonucleotide biosynthesis, ADP/GDP/CDP/UDP => dATP/dGTP/dCTP/dUTP (M00053)
- PRPP biosynthesis, ribose-5P => PRPP (M00005)
- Guanine ribonucleotide degradation, GMP => Urate (M00959)
- Adenine ribonucleotide degradation, AMP => Urate (M00958)

Related pathways
- Pentose phosphate pathway; Arginine biosynthesis; Alanine, aspartate and glutamate metabolism; Glycine, serine and threonine metabolism; Histidine metabolism; Glyoxylate and dicarboxylate metabolism; Thiamine metabolism; Riboflavin metabolism; Folate biosynthesis
